Organism: Mycobacterium terramassiliense. Proteins placed by automatic annotation (unreviewed entries).

Member: phosphoenolpyruvate guanylyltransferase (EC 2.7.7.105). Genes: fbiD (MTAB308_848, A0A2U3N7N7)
  phosphoenolpyruvate + GTP + H(+) = enolpyruvoyl-2-diphospho-5'-guanosine + diphosphate [RHEA:30519]

Pathway: coenzyme F420 biosynthesis (cofactor biosynthesis) in Mycobacterium terramassiliense.
